ecModel_batch_curated (Yeast-Species-GEMs, ec_Tetrapisispora_phaffii_GEM): Reactions with no subsystem (part 7 of 19)
Organism: Tetrapisispora phaffii
3457 reactions and 612 genes.

- glutathione [cytoplasm] → glutathione [endoplasmic reticulum]. glutathione transport, no gene assigned. NOTES: added after Gapfilling (PR #185); MNXR100449
- glutathione [endoplasmic reticulum] → glutathione [cytoplasm]. glutathione transport (reversible), no gene assigned. NOTES: added after Gapfilling (PR #185); MNXR100449
- glutathione + 1.1111e-07 prot_G8BPT3 → L-cysteinylglycine + 5-oxo-L-proline in the cytoplasm. Glutathione-specific gamma-glutamylcyclotransferase (Gamma-GCG) (EC 4.3.2.-) (No1), encoded by G8BPT3_TETPH.
- ATP + 2 H2O + 5-oxo-L-proline → ADP + H+ + L-glutamate + phosphate in the cytoplasm. 5-oxo-L-proline amidohydrolase (ATP-hydrolysing) (EC 3.5.2.9), encoded by G8BUR1_TETPH. NOTES: added after new annotation (PR #142)
- ATP + D-erythrulose → ADP + H+ + D-erythrulose 4-phosphate in the cytoplasm. ATP:D-erythrulose 4-phosphotransferase (EC 2.7.1.210), encoded by G8BPA9_TETPH. NOTES: added after Gapfilling;
- Nitrite [extracellular] → Nitrite [cytoplasm]. nitrite transport via diffusion (extracellular to periplasm), no gene assigned. NOTES: added after Gapfilling;
- H2O [extracellular] → H2O [cytoplasm]. water diffusion, no gene assigned. NOTES: added after Gapfilling;
- ADP [mitochondrion] + ATP [cytoplasm] → ADP [cytoplasm] + ATP [mitochondrion]. ADP/ATP transporter (reversible), encoded by G8C1B1_TETPH or G8C0J6_TETPH.
- ammonium [cytoplasm] → ammonium [extracellular]. ammonia transport (reversible), encoded by G8BTM0_TETPH or G8BRX6_TETPH or G8BVB2_TETPH.
- H+ [cytoplasm] + phosphate [cytoplasm] → H+ [extracellular] + phosphate [extracellular]. phosphate transport (reversible), encoded by G8BU69_TETPH or G8BPU2_TETPH or G8BXB7_TETPH or G8BQX0_TETPH or G8BWH0_TETPH.
- H+ [cytoplasm] + sodium [extracellular] → H+ [extracellular] + sodium [cytoplasm]. sodium proton antiporter (reversible), encoded by G8BZ37_TETPH or G8BR51_TETPH.
- ADP [nucleus] → ADP [cytoplasm]. ADP transport (reversible), no gene assigned.
- ADP [endoplasmic reticulum] → ADP [cytoplasm]. ADP transport (reversible), no gene assigned.
- AMP [cytoplasm] → AMP [nucleus]. AMP transport (reversible), no gene assigned.
- ATP [nucleus] → ATP [cytoplasm]. ATP diffusion (reversible), no gene assigned.
- ATP [endoplasmic reticulum] → ATP [cytoplasm]. ATP transport (reversible), no gene assigned.
- CO2 [endoplasmic reticulum] → CO2 [cytoplasm]. CO2 transport (reversible), no gene assigned.
- CO2 [cytoplasm] → CO2 [nucleus]. CO2 transport (reversible), no gene assigned.
- CO2 [peroxisome] → CO2 [cytoplasm]. CO2 transport (reversible), no gene assigned.
- CO2 [mitochondrion] → CO2 [cytoplasm]. CO2 transport (reversible), no gene assigned.
- CO2 [extracellular] → CO2 [cytoplasm]. CO2 transport (reversible), no gene assigned.
- CoA [endoplasmic reticulum] → CoA [cytoplasm]. coenzyme A transport (reversible), no gene assigned.
- CoA [nucleus] → CoA [cytoplasm]. coenzyme A transport (reversible), no gene assigned.
- CoA [cytoplasm] → CoA [peroxisome]. coenzyme A transport (reversible), no gene assigned.
- diphosphate [peroxisome] → diphosphate [cytoplasm]. diphosphate transport (reversible), no gene assigned.
- GDP [cytoplasm] → GDP [Golgi]. GDP transport (reversible), no gene assigned.
- GDP [nucleus] → GDP [cytoplasm]. GDP transport (reversible), no gene assigned.
- H+ [endoplasmic reticulum] → H+ [cytoplasm]. H+ diffusion (reversible), no gene assigned.
- H+ [Golgi] → H+ [cytoplasm]. H+ diffusion (reversible), no gene assigned.
- H+ [lipid particle] → H+ [cytoplasm]. H+ diffusion (reversible), no gene assigned.
- H+ [nucleus] → H+ [cytoplasm]. H+ diffusion (reversible), no gene assigned.
- H+ [peroxisome] → H+ [cytoplasm]. H+ diffusion (reversible), no gene assigned.
- H+ [vacuole] → H+ [cytoplasm]. H+ diffusion (reversible), no gene assigned.
- hydrogen peroxide [nucleus] → hydrogen peroxide [cytoplasm]. hydrogen peroxide transport (reversible), no gene assigned.
- NADPH [endoplasmic reticulum] → NADPH [cytoplasm]. NADPH transport (reversible), no gene assigned.
- ammonium [mitochondrion] → ammonium [cytoplasm]. NH3 transport (reversible), no gene assigned.
- oxygen [endoplasmic reticulum] → oxygen [cytoplasm]. O2 transport (reversible), no gene assigned.
- oxygen [mitochondrion] → oxygen [cytoplasm]. O2 transport (reversible), no gene assigned.
- oxygen [cytoplasm] → oxygen [extracellular]. O2 transport (reversible), no gene assigned.
- oxygen [peroxisome] → oxygen [cytoplasm]. O2 transport (reversible), no gene assigned.
- phosphate [vacuole] → phosphate [cytoplasm]. phosphate transport (reversible), encoded by G8BU69_TETPH or G8BPU2_TETPH or G8BWH0_TETPH.
- diphosphate [mitochondrion] → diphosphate [cytoplasm]. pyrophosphate transport (reversible), no gene assigned.
- H2O [Golgi] → H2O [cytoplasm]. water diffusion (reversible), no gene assigned.
- H2O [mitochondrion] → H2O [cytoplasm]. water diffusion (reversible), no gene assigned.
- H2O [nucleus] → H2O [cytoplasm]. water diffusion (reversible), no gene assigned.
- H2O [peroxisome] → H2O [cytoplasm]. water diffusion (reversible), no gene assigned.
- H2O [vacuole] → H2O [cytoplasm]. water diffusion (reversible), no gene assigned.
- CoA [lipid particle] → CoA [cytoplasm]. coenzyme A: cytoplasm to LP (reversible), no gene assigned.
- H+ [endoplasmic reticulum membrane] → H+ [cytoplasm]. H+ transport, cytoplasm-ER membrane (reversible), no gene assigned.
- CO2 [endoplasmic reticulum membrane] → CO2 [cytoplasm]. CO2 transport, cytoplasm-ER membrane (reversible), no gene assigned.
- CoA [endoplasmic reticulum membrane] → CoA [cytoplasm]. coenzyme A transport, cytoplasm-ER membrane (reversible), no gene assigned.
- NADPH [endoplasmic reticulum membrane] → NADPH [cytoplasm]. NADPH transport, cytoplasm-ER membrane (reversible), no gene assigned.
- oxygen [endoplasmic reticulum membrane] → oxygen [cytoplasm]. O2 transport, cytoplasm-ER membrane (reversible), no gene assigned.
- NADH [endoplasmic reticulum membrane] → NADH [cytoplasm]. NADH transport, cytoplasm-ER membrane (reversible), no gene assigned.
- NAD [endoplasmic reticulum membrane] → NAD [cytoplasm]. NAD transport, cytoplasm-ER membrane (reversible), no gene assigned.
- diphosphate [endoplasmic reticulum membrane] → diphosphate [cytoplasm]. diphosphate transport, cytoplasm-ER membrane (reversible), no gene assigned.
- phosphate [endoplasmic reticulum membrane] → phosphate [cytoplasm]. phosphate transport, cytoplasm-ER membrane (reversible), no gene assigned.
- CMP [endoplasmic reticulum membrane] → CMP [cytoplasm]. CMP transport, cytoplasm-ER membrane (reversible), no gene assigned.
- ATP [endoplasmic reticulum membrane] → ATP [cytoplasm]. ATP transport, cytoplasm-ER membrane (reversible), no gene assigned.
- AMP [endoplasmic reticulum membrane] → AMP [cytoplasm]. AMP transport, cytoplasm-ER membrane (reversible), no gene assigned.
- NADPH [lipid particle] → NADPH [cytoplasm]. NADPH transport, cytoplasm-lipid particle (reversible), no gene assigned.
- ATP [lipid particle] → ATP [cytoplasm]. ATP transport, cytoplasm-lipid particle (reversible), no gene assigned.
- AMP [lipid particle] → AMP [cytoplasm]. AMP transport, cytoplasm-lipid particle (reversible), no gene assigned.
- diphosphate [lipid particle] → diphosphate [cytoplasm]. diphosphate transport, cytoplasm-lipid particle (reversible), no gene assigned.
- H2O [lipid particle] → H2O [cytoplasm]. H2O transport, cytoplasm-lipid particle (reversible), no gene assigned.
- ATP [cell envelope] → ATP [cytoplasm]. ATP transport, cytoplasm-cell envelope (reversible), no gene assigned.
- ADP [cell envelope] → ADP [cytoplasm]. ADP transport, cytoplasm-cell envelope (reversible), no gene assigned.
- H+ [cell envelope] → H+ [cytoplasm]. H+ transport, cytoplasm-cell envelope (reversible), no gene assigned.
- phosphate [cell envelope] → phosphate [cytoplasm]. phosphate transport, cytoplasm-cell envelope (reversible), encoded by G8BU69_TETPH or G8BPU2_TETPH or G8BXB7_TETPH or G8BQX0_TETPH or G8BWH0_TETPH.
- H2O [vacuolar membrane] → H2O [cytoplasm]. H2O transport, cytoplasm-vacuolar membrane (reversible), no gene assigned.
- phosphate [vacuolar membrane] → phosphate [cytoplasm]. phosphate transport, cytoplasm-vacuolar membrane (reversible), encoded by G8BU69_TETPH or G8BPU2_TETPH or G8BWH0_TETPH.
- H+ [vacuolar membrane] → H+ [cytoplasm]. H+ transport, cytoplasm-vacuolar membrane (reversible), no gene assigned.
- ATP [vacuolar membrane] → ATP [cytoplasm]. ATP transport, cytoplasm-vacuolar membrane (reversible), no gene assigned.
- ADP [vacuolar membrane] → ADP [cytoplasm]. ADP transport, cytoplasm-vacuolar membrane (reversible), no gene assigned.
- CO2 [vacuolar membrane] → CO2 [cytoplasm]. carbon dioxide transport, cytoplasm-vacuolar membrane (reversible), no gene assigned.
- H2O [Golgi membrane] → H2O [cytoplasm]. H2O transport, cytoplasm-Golgi membrane (reversible), no gene assigned.
- phosphate [Golgi membrane] → phosphate [cytoplasm]. phosphate transport, cytoplasm-Golgi membrane (reversible), no gene assigned.
- H+ [Golgi membrane] → H+ [cytoplasm]. H+ transport, cytoplasm-Golgi membrane (reversible), no gene assigned.
- CO2 [Golgi membrane] → CO2 [cytoplasm]. carbon dioxide transport, cytoplasm-Golgi membrane (reversible), no gene assigned.
- ATP [Golgi membrane] → ATP [cytoplasm]. ATP transport, cytoplasm-Golgi membrane (reversible), no gene assigned.
- ADP [Golgi membrane] → ADP [cytoplasm]. ADP transport, cytoplasm-Golgi membrane (reversible), no gene assigned.
- H2O [mitochondrial membrane] → H2O [cytoplasm]. H2O transport, cytoplasm-mitochondrial membrane (reversible), no gene assigned.
- CO2 [mitochondrial membrane] → CO2 [cytoplasm]. carbon dioxide transport, cytoplasm-mitochondrial membrane (reversible), no gene assigned.
- CoA [cytoplasm] → CoA [mitochondrial membrane]. coenzyme A transport, mitochondrial membrane-cytoplasm (reversible), encoded by G8BWA9_TETPH.
- H+ [mitochondrial membrane] → H+ [mitochondrion]. H+ transport, mitochondrion-mitochondrial membrane (reversible), no gene assigned.
- CMP [mitochondrial membrane] → CMP [mitochondrion]. CMP transport, mitochondrion-mitochondrial membrane (reversible), encoded by G8C050_TETPH.
- phosphate [mitochondrial membrane] → phosphate [mitochondrion]. phosphate transport, mitochondrion-mitochondrial membrane (reversible), encoded by G8BR98_TETPH or G8BUR0_TETPH.
- diphosphate [mitochondrial membrane] → diphosphate [mitochondrion]. diphosphate transport, mitochondrion-mitochondrial membrane (reversible), no gene assigned.
- diphosphate [cytoplasm] + 2 H+ [cytoplasm] → 2 H+ [extracellular] + diphosphate [extracellular]. Pyrophosphate transport in via proton symport (reversible), no gene assigned. NOTES: added after the Biolog update (PR #149); seed:rxn11395;diphosphate_P Source
- AMP [cytoplasm] + H+ [cytoplasm] → H+ [extracellular] + AMP [extracellular]. AMP transport in/out via proton symport (reversible), no gene assigned. NOTES: added after the Biolog update (PR #149); seed:rxn05497;AMP_P Source
- CMP [cytoplasm] + H+ [cytoplasm] → H+ [extracellular] + CMP [extracellular]. CMP transport in/out via proton symport (reversible), no gene assigned. NOTES: added after the Biolog update (PR #149); seed:rxn05525;CMP_P Source
- phosphate [Golgi] → phosphate [cytoplasm]. phosphate transport (reversible), no gene assigned. NOTES: added after Gapfilling (PR #185); MNXR102871
- UDP [Golgi] → UDP [cytoplasm]. UDP transport (reversible), no gene assigned. NOTES: added after Gapfilling (PR #185); MNXR105076
- UDP [nucleus] → UDP [cytoplasm]. UDP transport (reversible), no gene assigned. NOTES: added after Gapfilling (PR #185); MNXR105076
- ADP [cytoplasm] + ATP [vacuole] → ATP [cytoplasm] + ADP [vacuole]. ATP transport (reversible) (EC 2.7.4.6), no gene assigned. NOTES: added after Gapfilling (PR #185); MNXR96123
- ADP [cytoplasm] + ATP [endoplasmic reticulum membrane] → ATP [cytoplasm] + ADP [endoplasmic reticulum membrane]. ATP transport (reversible) (EC 2.7.4.6), no gene assigned. NOTES: added after Gapfilling (PR #185); MNXR96123
- H2O [cytoplasm] → H2O [extracellular]. water diffusion (reversible), no gene assigned. NOTES: added after Gapfilling;
- heme o + NADH + oxygen → pmet_r_0530 in the mitochondrion. heme O monooxygenase (arm), encoded by G8BRY8_TETPH or (G8BTM9_TETPH and G8BWF8_TETPH).
- pmet_r_0530 [mitochondrion] + 1.3643e-05 prot_G8BRY8 [cytoplasm] → H2O [mitochondrion] + heme a [mitochondrion] + NAD [mitochondrion]. heme O monooxygenase (No1), encoded by G8BRY8_TETPH.
- heme a [mitochondrion] → heme a [cytoplasm]. heme a transport, no gene assigned.
- heme a [cytoplasm] → heme a [mitochondrion]. heme a transport (reversible), no gene assigned.
- 1.3643e-05 prot_G8BWF8 [cytoplasm] + 1.3643e-05 prot_G8BTM9 [cytoplasm] + pmet_r_0530 [mitochondrion] → H2O [mitochondrion] + heme a [mitochondrion] + NAD [mitochondrion]. heme O monooxygenase (No2), encoded by G8BTM9_TETPH and G8BWF8_TETPH.
- H+ + 2 phosphate → pmet_r_4333_REV in the cytoplasm. Polyphosphate phosphohydrolase (reversible) (arm), encoded by G8BQA6_TETPH or G8BZ41_TETPH.
- 1.8057e-09 prot_G8BQA6 + pmet_r_4333_REV → H2O + polyphosphate in the cytoplasm. Polyphosphate phosphohydrolase (reversible) (No1), encoded by G8BQA6_TETPH.
- H2O + polyphosphate → pmet_r_4333 in the cytoplasm. Polyphosphate phosphohydrolase (arm), encoded by G8BQA6_TETPH or G8BZ41_TETPH.
- pmet_r_4333 + 1.8057e-09 prot_G8BQA6 → H+ + 2 phosphate in the cytoplasm. Polyphosphate phosphohydrolase (No1), encoded by G8BQA6_TETPH.
- pmet_r_4333 + 1.8057e-09 prot_G8BZ41 → H+ + 2 phosphate in the cytoplasm. Polyphosphate phosphohydrolase (No2), encoded by G8BZ41_TETPH.
- 1.8057e-09 prot_G8BZ41 + pmet_r_4333_REV → H2O + polyphosphate in the cytoplasm. Polyphosphate phosphohydrolase (reversible) (No2), encoded by G8BZ41_TETPH.
- 47.3624 prot_pool → prot_G8BMH6 in the cytoplasm. draw_prot_G8BMH6, encoded by G8BMH6_TETPH.
- 18.9426 prot_pool → prot_G8BMI6 in the cytoplasm. draw_prot_G8BMI6, encoded by G8BMI6_TETPH.
- 40.8903 prot_pool → prot_G8BMK3 in the cytoplasm. draw_prot_G8BMK3, encoded by G8BMK3_TETPH.
- 37.3793 prot_pool → prot_G8BMM4 in the cytoplasm. draw_prot_G8BMM4, encoded by G8BMM4_TETPH.
- 23.9961 prot_pool → prot_G8BMR4 in the cytoplasm. draw_prot_G8BMR4, encoded by G8BMR4_TETPH.
- 42.3592 prot_pool → prot_G8BMR9 in the cytoplasm. draw_prot_G8BMR9, encoded by G8BMR9_TETPH.
- 36.1804 prot_pool → prot_G8BMS9 in the cytoplasm. draw_prot_G8BMS9, encoded by G8BMS9_TETPH.
- 51.5885 prot_pool → prot_G8BMT2 in the cytoplasm. draw_prot_G8BMT2, encoded by G8BMT2_TETPH.
- 7.9715 prot_pool → prot_G8BMT3 in the cytoplasm. draw_prot_G8BMT3, encoded by G8BMT3_TETPH.
- 55.2807 prot_pool → prot_G8BMT7 in the cytoplasm. draw_prot_G8BMT7, encoded by G8BMT7_TETPH.
- 73.7402 prot_pool → prot_G8BMU0 in the cytoplasm. draw_prot_G8BMU0, encoded by G8BMU0_TETPH.
- 50.5504 prot_pool → prot_G8BMV8 in the cytoplasm. draw_prot_G8BMV8, encoded by G8BMV8_TETPH.
- 44.8656 prot_pool → prot_G8BMZ4 in the cytoplasm. draw_prot_G8BMZ4, encoded by G8BMZ4_TETPH.
- 106.996 prot_pool → prot_G8BN17 in the cytoplasm. draw_prot_G8BN17, encoded by G8BN17_TETPH.
- 41.1044 prot_pool → prot_G8BN21 in the cytoplasm. draw_prot_G8BN21, encoded by G8BN21_TETPH.
- 56.4604 prot_pool → prot_G8BN37 in the cytoplasm. draw_prot_G8BN37, encoded by G8BN37_TETPH.
- 37.338 prot_pool → prot_G8BN60 in the cytoplasm. draw_prot_G8BN60, encoded by G8BN60_TETPH.
- 39.9315 prot_pool → prot_G8BN62 in the cytoplasm. draw_prot_G8BN62, encoded by G8BN62_TETPH.
- 37.2153 prot_pool → prot_G8BN71 in the cytoplasm. draw_prot_G8BN71, encoded by G8BN71_TETPH.
- 81.576 prot_pool → prot_G8BN76 in the cytoplasm. draw_prot_G8BN76, encoded by G8BN76_TETPH.
- 62.5858 prot_pool → prot_G8BN99 in the cytoplasm. draw_prot_G8BN99, encoded by G8BN99_TETPH.
- 73.9116 prot_pool → prot_G8BNE8 in the cytoplasm. draw_prot_G8BNE8, encoded by G8BNE8_TETPH.
- 163.107 prot_pool → prot_G8BNG8 in the cytoplasm. draw_prot_G8BNG8, encoded by G8BNG8_TETPH.
- 68.0229 prot_pool → prot_G8BNK0 in the cytoplasm. draw_prot_G8BNK0, encoded by G8BNK0_TETPH.
- 124.797 prot_pool → prot_G8BNL0 in the cytoplasm. draw_prot_G8BNL0, encoded by G8BNL0_TETPH.
- 140.612 prot_pool → prot_G8BNL7 in the cytoplasm. draw_prot_G8BNL7, encoded by G8BNL7_TETPH.
- 42.2053 prot_pool → prot_G8BNM1 in the cytoplasm. draw_prot_G8BNM1, encoded by G8BNM1_TETPH.
- 36.3394 prot_pool → prot_G8BNP2 in the cytoplasm. draw_prot_G8BNP2, encoded by G8BNP2_TETPH.
- 91.6228 prot_pool → prot_G8BNP3 in the cytoplasm. draw_prot_G8BNP3, encoded by G8BNP3_TETPH.
- 17.9173 prot_pool → prot_G8BNP7 in the cytoplasm. draw_prot_G8BNP7, encoded by G8BNP7_TETPH.
- 35.8663 prot_pool → prot_G8BNR9 in the cytoplasm. draw_prot_G8BNR9, encoded by G8BNR9_TETPH.
- 57.9317 prot_pool → prot_G8BNS0 in the cytoplasm. draw_prot_G8BNS0, encoded by G8BNS0_TETPH.
- 45.3727 prot_pool → prot_G8BNS1 in the cytoplasm. draw_prot_G8BNS1, encoded by G8BNS1_TETPH.
- 28.6465 prot_pool → prot_G8BNT5 in the cytoplasm. draw_prot_G8BNT5, encoded by G8BNT5_TETPH.
- S-methyl-5-thio-D-ribulose 1-phosphate + 1.6835e-05 prot_G8BNT5 → 5-(methylsulfanyl)-2,3-dioxopentyl phosphate + H2O in the cytoplasm. 5-methylthio-5-deoxy-D-ribulose 1-phosphate dehydratase (No1), encoded by G8BNT5_TETPH.
- 20.3049 prot_pool → prot_G8BNT6 in the cytoplasm. draw_prot_G8BNT6, encoded by G8BNT6_TETPH.
- 75.1683 prot_pool → prot_G8BNU2 in the cytoplasm. draw_prot_G8BNU2, encoded by G8BNU2_TETPH.
- 61.8297 prot_pool → prot_G8BNV4 in the cytoplasm. draw_prot_G8BNV4, encoded by G8BNV4_TETPH.
- 108.606 prot_pool → prot_G8BNW7 in the cytoplasm. draw_prot_G8BNW7, encoded by G8BNW7_TETPH.
- 48.3527 prot_pool → prot_G8BNW9 in the cytoplasm. draw_prot_G8BNW9, encoded by G8BNW9_TETPH.
- 53.0854 prot_pool → prot_G8BNY1 in the cytoplasm. draw_prot_G8BNY1, encoded by G8BNY1_TETPH.
- 54.127 prot_pool → prot_G8BNZ4 in the cytoplasm. draw_prot_G8BNZ4, encoded by G8BNZ4_TETPH.
- 57.1903 prot_pool → prot_G8BP01 in the cytoplasm. draw_prot_G8BP01, encoded by G8BP01_TETPH.
- 207.431 prot_pool → prot_G8BP05 in the cytoplasm. draw_prot_G8BP05, encoded by G8BP05_TETPH.
- 30.9575 prot_pool → prot_G8BP24 in the cytoplasm. draw_prot_G8BP24, encoded by G8BP24_TETPH.
- 25.2496 prot_pool → prot_G8BP72 in the cytoplasm. draw_prot_G8BP72, encoded by G8BP72_TETPH.
- 41.6554 prot_pool → prot_G8BP87 in the cytoplasm. draw_prot_G8BP87, encoded by G8BP87_TETPH.
- 118.407 prot_pool → prot_G8BPA1 in the cytoplasm. draw_prot_G8BPA1, encoded by G8BPA1_TETPH.
- 48.1257 prot_pool → prot_G8BPA7 in the cytoplasm. draw_prot_G8BPA7, encoded by G8BPA7_TETPH.
- ATP + D-fructose + 4.9781e-06 prot_G8BPA7 → ADP + H+ + beta-D-Fructose 6-phosphate in the cytoplasm. ATP:D-fructose 6-phosphotransferase (No1), encoded by G8BPA7_TETPH.
- ATP + beta-D-Fructose 6-phosphate → ADP + beta-D-fructose 2,6-bisphosphate + H+ in the cytoplasm. ATP:D-fructose-6-phosphate 2-phosphotransferase (EC 2.7.1.105, 3.1.3.46), encoded by G8BZD0_TETPH. NOTES: added after new annotation (PR #142)
- ATP + beta-D-Glucose + 4.9781e-06 prot_G8BPA7 → ADP + H+ + beta-D-Glucose 6-phosphate in the cytoplasm. ATP:beta-D-glucose 6-phosphotransferase (No1), encoded by G8BPA7_TETPH.
- beta-D-Glucose 6-phosphate + 6.2282e-07 prot_G8BW61 → alpha-D-Glucose 6-phosphate in the cytoplasm. alpha-D-Glucose 6-phosphate ketol-isomerase (reversible) (No1), encoded by G8BW61_TETPH.
- alpha-D-Glucose 6-phosphate + 1.4245e-07 prot_G8BW61 → beta-D-Glucose 6-phosphate in the cytoplasm. alpha-D-Glucose 6-phosphate ketol-isomerase (No1), encoded by G8BW61_TETPH.
- ATP + alpha-D-Glucose + 4.9781e-06 prot_G8BPA7 → ADP + H+ + alpha-D-Glucose 6-phosphate in the cytoplasm. ATP:alpha-D-glucose 6-phosphotransferase (No1), encoded by G8BPA7_TETPH.
- ATP + D-Glucosamine + 4.9781e-06 prot_G8BPA7 → ADP + alpha-D-glucosamine 6-phosphate + H+ in the cytoplasm. ATP:D-glucosamine 6-phosphotransferase (No1), encoded by G8BPA7_TETPH.
- alpha-D-glucosamine 6-phosphate + H2O → ammonium + D-fructose 6-phosphate in the cytoplasm. glucosamine-6-phosphate deaminase, no gene assigned.
- D-fructose 6-phosphate → D-tagatofuranose 6-phosphate in the cytoplasm. D-tagatose 6-phosphate 4-epimerase (reversible), no gene assigned. NOTES: added after the Biolog update (PR #149); D-tagatose_C Source
- D-tagatofuranose 6-phosphate → D-fructose 6-phosphate in the cytoplasm. D-tagatose 6-phosphate 4-epimerase, no gene assigned. NOTES: added after the Biolog update (PR #149); D-tagatose_C Source
- alpha-D-glucosamine 6-phosphate [cytoplasm] → alpha-D-glucosamine 6-phosphate [extracellular]. D-glucosamine 6-phosphate uniport (reversible), no gene assigned.
- alpha-D-glucosamine 6-phosphate [extracellular] → alpha-D-glucosamine 6-phosphate [cytoplasm]. D-glucosamine 6-phosphate uniport, no gene assigned.
- ATP + beta-D-Fructose + 4.9781e-06 prot_G8BPA7 → ADP + H+ + beta-D-Fructose 6-phosphate in the cytoplasm. ATP:D-fructose 6-phosphotransferase (No1), encoded by G8BPA7_TETPH.
- 47.8045 prot_pool → prot_G8BPB8 in the cytoplasm. draw_prot_G8BPB8, encoded by G8BPB8_TETPH.
- 233.152 prot_pool → prot_G8BPE5 in the cytoplasm. draw_prot_G8BPE5, encoded by G8BPE5_TETPH.
- 131.56 prot_pool → prot_G8BPE8 in the cytoplasm. draw_prot_G8BPE8, encoded by G8BPE8_TETPH.
- pmet_r_0073 + 7.3099e-06 prot_G8BPE8 → 2 H+ + myo-inositol hexakisphosphate + phosphate in the cytoplasm. 4PP-IP5 depyrophosphorylation to IP6 (No1), encoded by G8BPE8_TETPH.
- myo-inositol hexakisphosphate [cytoplasm] → myo-inositol hexakisphosphate [nucleus]. inositol hexakisphosphate transport, no gene assigned.
- myo-inositol hexakisphosphate [nucleus] → myo-inositol hexakisphosphate [cytoplasm]. inositol hexakisphosphate transport (reversible), no gene assigned.
- myo-inositol hexakisphosphate [cytoplasm] → myo-inositol hexakisphosphate [extracellular]. myo-inositol phosphate transport via diffusion (extracellular to periplasm) (reversible), no gene assigned. NOTES: added after the Biolog update (PR #149); seed:rxn08925;myo-inositol hexakisphosphate_P Source
- myo-inositol hexakisphosphate [extracellular] → myo-inositol hexakisphosphate [cytoplasm]. myo-inositol phosphate transport via diffusion (extracellular to periplasm), no gene assigned. NOTES: added after the Biolog update (PR #149); seed:rxn08925;myo-inositol hexakisphosphate_P Source
- 2 H+ + myo-inositol hexakisphosphate + phosphate → pmet_r_0073_REV in the cytoplasm. 4PP-IP5 depyrophosphorylation to IP6 (reversible) (arm), encoded by G8BPE8_TETPH or G8BYE2_TETPH.
- 7.3099e-06 prot_G8BPE8 + pmet_r_0073_REV → 4-diphospho-1D-myo-inositol pentakisphosphate + H2O in the cytoplasm. 4PP-IP5 depyrophosphorylation to IP6 (reversible) (No1), encoded by G8BPE8_TETPH.
- 4-diphospho-1D-myo-inositol pentakisphosphate + H2O → pmet_r_0073 in the cytoplasm. 4PP-IP5 depyrophosphorylation to IP6 (arm), encoded by G8BPE8_TETPH or G8BYE2_TETPH.
- pmet_r_0073 + 7.3099e-06 prot_G8BYE2 → 2 H+ + myo-inositol hexakisphosphate + phosphate in the cytoplasm. 4PP-IP5 depyrophosphorylation to IP6 (No2), encoded by G8BYE2_TETPH.
- 2 H+ + myo-inositol hexakisphosphate + phosphate → pmet_r_0092_REV in the cytoplasm. 6PP-IP5 depyrophosphorylation to IP6 (reversible) (arm), encoded by G8BPE8_TETPH or G8BYE2_TETPH.
- 7.3099e-06 prot_G8BPE8 + pmet_r_0092_REV → 6-diphospho-1D-myo-inositol pentakisphosphate + H2O in the cytoplasm. 6PP-IP5 depyrophosphorylation to IP6 (reversible) (No1), encoded by G8BPE8_TETPH.
- 6-diphospho-1D-myo-inositol pentakisphosphate + H2O → pmet_r_0092 in the cytoplasm. 6PP-IP5 depyrophosphorylation to IP6 (arm), encoded by G8BPE8_TETPH or G8BYE2_TETPH.
- 7.3099e-06 prot_G8BPE8 + pmet_r_0092 → 2 H+ + myo-inositol hexakisphosphate + phosphate in the cytoplasm. 6PP-IP5 depyrophosphorylation to IP6 (No1), encoded by G8BPE8_TETPH.
- 7.3099e-06 prot_G8BYE2 + pmet_r_0092 → 2 H+ + myo-inositol hexakisphosphate + phosphate in the cytoplasm. 6PP-IP5 depyrophosphorylation to IP6 (No2), encoded by G8BYE2_TETPH.
- 7.3099e-06 prot_G8BYE2 + pmet_r_0092_REV → 6-diphospho-1D-myo-inositol pentakisphosphate + H2O in the cytoplasm. 6PP-IP5 depyrophosphorylation to IP6 (reversible) (No2), encoded by G8BYE2_TETPH.
- 7.3099e-06 prot_G8BYE2 + pmet_r_0073_REV → 4-diphospho-1D-myo-inositol pentakisphosphate + H2O in the cytoplasm. 4PP-IP5 depyrophosphorylation to IP6 (reversible) (No2), encoded by G8BYE2_TETPH.
- 5-diphospho-1D-myo-inositol pentakisphosphate + 2 H+ + phosphate + 7.3099e-06 prot_G8BPE8 → 4,5-bis(diphospho)-1D-myo-inositol tetrakisphosphate + H2O in the cytoplasm. 5PP-IP5 pyrophosphorylation to 4,5-PP2-IP4 (No1), encoded by G8BPE8_TETPH.
- 4,5-bis(diphospho)-1D-myo-inositol tetrakisphosphate + H2O + 7.3099e-06 prot_G8BPE8 → 5-diphospho-1D-myo-inositol pentakisphosphate + 2 H+ + phosphate in the cytoplasm. 5PP-IP5 pyrophosphorylation to 4,5-PP2-IP4 (reversible) (No1), encoded by G8BPE8_TETPH.
- 5-diphospho-1D-myo-inositol pentakisphosphate + H2O → 2 H+ + myo-inositol hexakisphosphate + phosphate in the cytoplasm. 5-diphosphoinositol-1,2,3,4,6-pentakisphosphate diphosphohydrolase (EC 3.6.1.52, 3.6.1.60), encoded by G8BYE2_TETPH.
- 5-diphospho-1D-myo-inositol pentakisphosphate + 2 H+ + phosphate + 7.3099e-06 prot_G8BPE8 → 5,6-bis(diphospho)-1D-myo-inositol tetrakisphosphate + H2O in the cytoplasm. 5PP-IP5 pyrophosphorylation to 5,6-PP2-IP4 (No1), encoded by G8BPE8_TETPH.
- 5,6-bis(diphospho)-1D-myo-inositol tetrakisphosphate + 3 H2O → 6 H+ + myo-inositol 1,3,4,5,6-pentakisphosphate + 3 phosphate in the cytoplasm. diphosphoinositol-1,3,4,6-tetrakisphosphate diphosphohydrolase (EC 3.6.1.52, 3.6.1.60), encoded by G8BYE2_TETPH.
- myo-inositol 1,3,4,5,6-pentakisphosphate [cytoplasm] → myo-inositol 1,3,4,5,6-pentakisphosphate [nucleus]. 1D-myo-inositol 1,3,4,5,6-pentakisphosphate diffusion, no gene assigned.
- myo-inositol 1,3,4,5,6-pentakisphosphate [nucleus] → myo-inositol 1,3,4,5,6-pentakisphosphate [cytoplasm]. 1D-myo-inositol 1,3,4,5,6-pentakisphosphate diffusion (reversible), no gene assigned.
- 5,6-bis(diphospho)-1D-myo-inositol tetrakisphosphate + H2O + 7.3099e-06 prot_G8BPE8 → 5-diphospho-1D-myo-inositol pentakisphosphate + 2 H+ + phosphate in the cytoplasm. 5PP-IP5 pyrophosphorylation to 5,6-PP2-IP4 (reversible) (No1), encoded by G8BPE8_TETPH.
- 48.7172 prot_pool → prot_G8BPG2 in the cytoplasm. draw_prot_G8BPG2, encoded by G8BPG2_TETPH.
- 33.2509 prot_pool → prot_G8BPG3 in the cytoplasm. draw_prot_G8BPG3, encoded by G8BPG3_TETPH.
- 36.3371 prot_pool → prot_G8BPH9 in the cytoplasm. draw_prot_G8BPH9, encoded by G8BPH9_TETPH.
- 41.533 prot_pool → prot_G8BPI2 in the cytoplasm. draw_prot_G8BPI2, encoded by G8BPI2_TETPH.
- 38.7837 prot_pool → prot_G8BPJ8 in the cytoplasm. draw_prot_G8BPJ8, encoded by G8BPJ8_TETPH.
- 39.3563 prot_pool → prot_G8BPK6 in the cytoplasm. draw_prot_G8BPK6, encoded by G8BPK6_TETPH.
- 129.41 prot_pool → prot_G8BPK7 in the cytoplasm. draw_prot_G8BPK7, encoded by G8BPK7_TETPH.
- 55.4378 prot_pool → prot_G8BPL1 in the cytoplasm. draw_prot_G8BPL1, encoded by G8BPL1_TETPH.
- 50.028 prot_pool → prot_G8BPM3 in the cytoplasm. draw_prot_G8BPM3, encoded by G8BPM3_TETPH.
- 25.6156 prot_pool → prot_G8BPQ8 in the cytoplasm. draw_prot_G8BPQ8, encoded by G8BPQ8_TETPH.
- 28.263 prot_pool → prot_G8BPS4 in the cytoplasm. draw_prot_G8BPS4, encoded by G8BPS4_TETPH.
- 181.064 prot_pool → prot_G8BPS9 in the cytoplasm. draw_prot_G8BPS9, encoded by G8BPS9_TETPH.
- pmet_r_3821 [Golgi membrane] + 1.0288e-10 prot_G8BPS9 [cytoplasm] → phosphatidylethanolamine (1-16:0, 2-16:1) [endoplasmic reticulum membrane]. phosphatidylethanolamine (1-16:0, 2-16:1) transport, Golgi membrane-ER membrane (No2), encoded by G8BPS9_TETPH.
- phosphatidylethanolamine (1-16:0, 2-16:1) [endoplasmic reticulum membrane] → 0.689954 phosphatidylethanolamine backbone [endoplasmic reticulum membrane] + 0.256429 C16:0 chain [cytoplasm] + 0.254413 C16:1 chain [cytoplasm]. phosphatidylethanolamine (1-16:0, 2-16:1) [endoplasmic reticulum membrane] SLIME rxn, no gene assigned. NOTES: pseudo-reaction part of the SLIMEr formalism (PR #112); units in mg/gDWh
- phosphatidylethanolamine backbone [endoplasmic reticulum membrane] → phosphatidylethanolamine backbone [cytoplasm]. phosphatidylethanolamine transport, ER membrane-cytoplasm, no gene assigned. NOTES: pseudo-reaction part of the SLIMEr formalism (PR #112); units in mg/gDWh
- phosphatidylethanolamine backbone [cytoplasm] → phosphatidylethanolamine backbone [endoplasmic reticulum membrane]. phosphatidylethanolamine transport, ER membrane-cytoplasm (reversible), no gene assigned. NOTES: pseudo-reaction part of the SLIMEr formalism (PR #112); units in mg/gDWh
- phosphatidylethanolamine (1-16:0, 2-16:1) [endoplasmic reticulum membrane] → phosphatidylethanolamine (1-16:0, 2-16:1) [lipid particle]. phosphatidylethanolamine (1-16:0, 2-16:1) transport, ER membrane-lipid particle, no gene assigned.
- phosphatidylethanolamine (1-16:0, 2-16:1) [lipid particle] → phosphatidylethanolamine (1-16:0, 2-16:1) [endoplasmic reticulum membrane]. phosphatidylethanolamine (1-16:0, 2-16:1) transport, ER membrane-lipid particle (reversible), no gene assigned.
- phosphatidylethanolamine (1-16:0, 2-16:1) [endoplasmic reticulum membrane] → phosphatidylethanolamine (1-16:0, 2-16:1) [mitochondrial membrane]. phosphatidylethanolamine (1-16:0, 2-16:1) transport, mitochondrial membrane-ER membrane (reversible), no gene assigned.
- phosphatidylethanolamine (1-16:0, 2-16:1) [mitochondrial membrane] → phosphatidylethanolamine (1-16:0, 2-16:1) [endoplasmic reticulum membrane]. phosphatidylethanolamine (1-16:0, 2-16:1) transport, mitochondrial membrane-ER membrane, no gene assigned.
- phosphatidylethanolamine (1-16:0, 2-16:1) [endoplasmic reticulum membrane] → phosphatidylethanolamine (1-16:0, 2-16:1) [vacuolar membrane]. phosphatidylethanolamine (1-16:0, 2-16:1) transport, vacuolar membrane-ER membrane (reversible), no gene assigned.
- phosphatidylethanolamine (1-16:0, 2-16:1) [vacuolar membrane] → phosphatidylethanolamine (1-16:0, 2-16:1) [endoplasmic reticulum membrane]. phosphatidylethanolamine (1-16:0, 2-16:1) transport, vacuolar membrane-ER membrane, no gene assigned.
- phosphatidylethanolamine (1-16:0, 2-16:1) → pmet_r_3885 in the endoplasmic reticulum membrane. phosphatidylethanolamine (1-16:0, 2-16:1) transport, ER membrane-cell envelope (arm), encoded by G8BWM4_TETPH or G8BPS9_TETPH.
- 1.0288e-10 prot_G8BWM4 [cytoplasm] + pmet_r_3885 [endoplasmic reticulum membrane] → phosphatidylethanolamine (1-16:0, 2-16:1) [cell envelope]. phosphatidylethanolamine (1-16:0, 2-16:1) transport, ER membrane-cell envelope (No1), encoded by G8BWM4_TETPH.
- phosphatidylethanolamine (1-16:0, 2-16:1) → pmet_r_3885_REV in the cell envelope. phosphatidylethanolamine (1-16:0, 2-16:1) transport, ER membrane-cell envelope (reversible) (arm), encoded by G8BWM4_TETPH or G8BPS9_TETPH.
- 1.0288e-10 prot_G8BWM4 [cytoplasm] + pmet_r_3885_REV [cell envelope] → phosphatidylethanolamine (1-16:0, 2-16:1) [endoplasmic reticulum membrane]. phosphatidylethanolamine (1-16:0, 2-16:1) transport, ER membrane-cell envelope (reversible) (No1), encoded by G8BWM4_TETPH.
- phosphatidylethanolamine (1-16:0, 2-16:1) → pmet_r_3821_REV in the endoplasmic reticulum membrane. phosphatidylethanolamine (1-16:0, 2-16:1) transport, Golgi membrane-ER membrane (reversible) (arm), encoded by G8BWM4_TETPH or G8BPS9_TETPH.
- 1.0288e-10 prot_G8BWM4 [cytoplasm] + pmet_r_3821_REV [endoplasmic reticulum membrane] → phosphatidylethanolamine (1-16:0, 2-16:1) [Golgi membrane]. phosphatidylethanolamine (1-16:0, 2-16:1) transport, Golgi membrane-ER membrane (reversible) (No1), encoded by G8BWM4_TETPH.
- phosphatidylethanolamine (1-16:0, 2-16:1) → pmet_r_3821 in the Golgi membrane. phosphatidylethanolamine (1-16:0, 2-16:1) transport, Golgi membrane-ER membrane (arm), encoded by G8BWM4_TETPH or G8BPS9_TETPH.
- pmet_r_3821 [Golgi membrane] + 1.0288e-10 prot_G8BWM4 [cytoplasm] → phosphatidylethanolamine (1-16:0, 2-16:1) [endoplasmic reticulum membrane]. phosphatidylethanolamine (1-16:0, 2-16:1) transport, Golgi membrane-ER membrane (No1), encoded by G8BWM4_TETPH.
- 1.0288e-10 prot_G8BPS9 [cytoplasm] + pmet_r_3821_REV [endoplasmic reticulum membrane] → phosphatidylethanolamine (1-16:0, 2-16:1) [Golgi membrane]. phosphatidylethanolamine (1-16:0, 2-16:1) transport, Golgi membrane-ER membrane (reversible) (No2), encoded by G8BPS9_TETPH.
- 1.0288e-10 prot_G8BPS9 [cytoplasm] + pmet_r_3885_REV [cell envelope] → phosphatidylethanolamine (1-16:0, 2-16:1) [endoplasmic reticulum membrane]. phosphatidylethanolamine (1-16:0, 2-16:1) transport, ER membrane-cell envelope (reversible) (No2), encoded by G8BPS9_TETPH.
- 1.0288e-10 prot_G8BPS9 [cytoplasm] + pmet_r_3885 [endoplasmic reticulum membrane] → phosphatidylethanolamine (1-16:0, 2-16:1) [cell envelope]. phosphatidylethanolamine (1-16:0, 2-16:1) transport, ER membrane-cell envelope (No2), encoded by G8BPS9_TETPH.
- 1.0288e-10 prot_G8BPS9 [cytoplasm] + pmet_r_3822 [Golgi membrane] → phosphatidylethanolamine (1-16:1, 2-16:1) [endoplasmic reticulum membrane]. phosphatidylethanolamine (1-16:1, 2-16:1) transport, Golgi membrane-ER membrane (No2), encoded by G8BPS9_TETPH.
- phosphatidylethanolamine (1-16:1, 2-16:1) [endoplasmic reticulum membrane] → 0.687939 phosphatidylethanolamine backbone [endoplasmic reticulum membrane] + 0.508826 C16:1 chain [cytoplasm]. phosphatidylethanolamine (1-16:1, 2-16:1) [endoplasmic reticulum membrane] SLIME rxn, no gene assigned. NOTES: pseudo-reaction part of the SLIMEr formalism (PR #112); units in mg/gDWh
- phosphatidylethanolamine (1-16:1, 2-16:1) [endoplasmic reticulum membrane] → phosphatidylethanolamine (1-16:1, 2-16:1) [lipid particle]. phosphatidylethanolamine (1-16:1, 2-16:1) transport, ER membrane-lipid particle, no gene assigned.
- phosphatidylethanolamine (1-16:1, 2-16:1) [lipid particle] → phosphatidylethanolamine (1-16:1, 2-16:1) [endoplasmic reticulum membrane]. phosphatidylethanolamine (1-16:1, 2-16:1) transport, ER membrane-lipid particle (reversible), no gene assigned.
- phosphatidylethanolamine (1-16:1, 2-16:1) [endoplasmic reticulum membrane] → phosphatidylethanolamine (1-16:1, 2-16:1) [mitochondrial membrane]. phosphatidylethanolamine (1-16:1, 2-16:1) transport, mitochondrial membrane-ER membrane (reversible), no gene assigned.
- phosphatidylethanolamine (1-16:1, 2-16:1) [mitochondrial membrane] → phosphatidylethanolamine (1-16:1, 2-16:1) [endoplasmic reticulum membrane]. phosphatidylethanolamine (1-16:1, 2-16:1) transport, mitochondrial membrane-ER membrane, no gene assigned.
- phosphatidylethanolamine (1-16:1, 2-16:1) [endoplasmic reticulum membrane] → phosphatidylethanolamine (1-16:1, 2-16:1) [vacuolar membrane]. phosphatidylethanolamine (1-16:1, 2-16:1) transport, vacuolar membrane-ER membrane (reversible), no gene assigned.
- phosphatidylethanolamine (1-16:1, 2-16:1) [vacuolar membrane] → phosphatidylethanolamine (1-16:1, 2-16:1) [endoplasmic reticulum membrane]. phosphatidylethanolamine (1-16:1, 2-16:1) transport, vacuolar membrane-ER membrane, no gene assigned.
- phosphatidylethanolamine (1-16:1, 2-16:1) → pmet_r_3886 in the endoplasmic reticulum membrane. phosphatidylethanolamine (1-16:1, 2-16:1) transport, ER membrane-cell envelope (arm), encoded by G8BWM4_TETPH or G8BPS9_TETPH.
- 1.0288e-10 prot_G8BWM4 [cytoplasm] + pmet_r_3886 [endoplasmic reticulum membrane] → phosphatidylethanolamine (1-16:1, 2-16:1) [cell envelope]. phosphatidylethanolamine (1-16:1, 2-16:1) transport, ER membrane-cell envelope (No1), encoded by G8BWM4_TETPH.
- phosphatidylethanolamine (1-16:1, 2-16:1) → pmet_r_3886_REV in the cell envelope. phosphatidylethanolamine (1-16:1, 2-16:1) transport, ER membrane-cell envelope (reversible) (arm), encoded by G8BWM4_TETPH or G8BPS9_TETPH.
- 1.0288e-10 prot_G8BWM4 [cytoplasm] + pmet_r_3886_REV [cell envelope] → phosphatidylethanolamine (1-16:1, 2-16:1) [endoplasmic reticulum membrane]. phosphatidylethanolamine (1-16:1, 2-16:1) transport, ER membrane-cell envelope (reversible) (No1), encoded by G8BWM4_TETPH.
- phosphatidylethanolamine (1-16:1, 2-16:1) → pmet_r_3822_REV in the endoplasmic reticulum membrane. phosphatidylethanolamine (1-16:1, 2-16:1) transport, Golgi membrane-ER membrane (reversible) (arm), encoded by G8BWM4_TETPH or G8BPS9_TETPH.
- 1.0288e-10 prot_G8BWM4 [cytoplasm] + pmet_r_3822_REV [endoplasmic reticulum membrane] → phosphatidylethanolamine (1-16:1, 2-16:1) [Golgi membrane]. phosphatidylethanolamine (1-16:1, 2-16:1) transport, Golgi membrane-ER membrane (reversible) (No1), encoded by G8BWM4_TETPH.
- phosphatidylethanolamine (1-16:1, 2-16:1) → pmet_r_3822 in the Golgi membrane. phosphatidylethanolamine (1-16:1, 2-16:1) transport, Golgi membrane-ER membrane (arm), encoded by G8BWM4_TETPH or G8BPS9_TETPH.
- 1.0288e-10 prot_G8BWM4 [cytoplasm] + pmet_r_3822 [Golgi membrane] → phosphatidylethanolamine (1-16:1, 2-16:1) [endoplasmic reticulum membrane]. phosphatidylethanolamine (1-16:1, 2-16:1) transport, Golgi membrane-ER membrane (No1), encoded by G8BWM4_TETPH.
- 1.0288e-10 prot_G8BPS9 [cytoplasm] + pmet_r_3822_REV [endoplasmic reticulum membrane] → phosphatidylethanolamine (1-16:1, 2-16:1) [Golgi membrane]. phosphatidylethanolamine (1-16:1, 2-16:1) transport, Golgi membrane-ER membrane (reversible) (No2), encoded by G8BPS9_TETPH.